# RNA processing > RNA modification > mRNA polyadenylation > Cleavage Stimulatory Factor (CstF) complex > component CstF77/Rna14

Organism: Glycine max
Source: MapMan bin assignment (MapMan store resource 533)

Genes assigned to this bin (1):
- LOC100799377 (cleavage stimulation factor subunit 77)

Identifier: 16.2.2.3.1
Parent bin: RNA processing > RNA modification > mRNA polyadenylation > Cleavage Stimulatory Factor (CstF) complex
